(R,R)-butane-2,3-diol biosynthesis in Dyadobacter luticola

Class: Polyol metabolism. Proteins placed by automatic annotation (unreviewed entries).

Sub-pathway: (R,R)-butane-2,3-diol from pyruvate
Step 2 of 3: acetolactate decarboxylase (EC 4.1.1.5). Genes: FEN17_07960 (A0A5R9L4M8)
  (2S)-2-acetolactate + H(+) = (R)-acetoin + CO2 [RHEA:21580]
